Protein lipoylation via exogenous pathway in Acromyrmex heyeri

Class: Protein modification. Proteins placed by automatic annotation (unreviewed entries).

Other members. Genes: Lipt1 (G6Z77_0004083, A0A836JND3)
